Oxidoreductases: acting on the CH-CH group of donors (EC 1.3) in the metabolic network rhea_ECOLI of Escherichia coli (strain K12)

- 2,4-dienoyl-CoA reductase [(2E)-enoyl-CoA-producing]: (2E)-decenoyl-CoA + NADP(+) <=> NADPH + (2E,4Z)-decadienoyl-CoA + H(+) [generic compartment 1]. Genes: fadH. EC 1.3.1.34
- NADP(+) + N-ethylsuccinimide <=> NADPH + N-ethylmaleimide + H(+) [generic compartment 1]. Genes: nemA. EC 1.3.1
- prephenate dehydrogenase: NADH + CO2 + 3-(4-hydroxyphenyl)pyruvate <=> NAD(+) + prephenate [generic compartment 1]. Genes: tyrA. EC 1.3.1.12
- 3-(cis-5,6-dihydroxycyclohexa-1,3-dien-1-yl)propanoate dehydrogenase: NADH + H(+) + (2E)-3-(2,3-dihydroxyphenyl)prop-2-enoate <=> NAD(+) + (2E)-3-(cis-5,6-dihydroxycyclohexa-1,3-dien-1-yl)prop-2-enoate [generic compartment 1]. Genes: hcaB. EC 1.3.1.87
- UDP-N-acetylmuramate dehydrogenase: UDP-N-acetyl-alpha-D-muramate + NADP(+) <=> NADPH + H(+) + UDP-N-acetyl-3-O-(1-carboxyvinyl)-alpha-D-glucosamine [generic compartment 1]. Genes: murB. EC 1.3.1.98
- enoyl-[acyl-carrier-protein] reductase (NADH): a (2E)-enoyl-[ACP] + NADH <=> a 2,3-saturated acyl-[ACP] + NAD(+) [generic compartment 1]. Genes: fabI. EC 1.3.1.9
- 2,4-dienoyl-CoA reductase [(2E)-enoyl-CoA-producing]: a 4,5-saturated-(2E)-enoyl-CoA + NADP(+) <=> NADPH + a (2E,4E)-dienoyl-CoA [generic compartment 1]. Genes: fadH. EC 1.3.1.34
- medium-chain acyl-CoA dehydrogenase: oxidized [electron-transfer flavoprotein] + a medium-chain 2,3-saturated fatty acyl-CoA <=> reduced [electron-transfer flavoprotein] + a medium-chain (2E)-enoyl-CoA [generic compartment 1]. Genes: fadE. EC 1.3.8.7
- long-chain-acyl-CoA dehydrogenase: oxidized [electron-transfer flavoprotein] + a long-chain 2,3-saturated fatty acyl-CoA <=> reduced [electron-transfer flavoprotein] + a long-chain (2E)-enoyl-CoA [generic compartment 1]. Genes: fadE. EC 1.3.8.8
- protoporphyrinogen IX dehydrogenase (quinone): 3 a menaquinone + protoporphyrinogen IX <=> 3 a menaquinol + protoporphyrin IX [generic compartment 1]. Genes: hemG. EC 1.3.5.3
- succinate dehydrogenase: a menaquinone + succinate <=> a menaquinol + fumarate [generic compartment 1]. Genes: frdA or frdB. EC 1.3.5.1
- dihydroorotate dehydrogenase (quinone): (S)-dihydroorotate + a quinone <=> orotate + a quinol [generic compartment 1]. Genes: pyrD. EC 1.3.5.2
- curcumin reductase: tetrahydrocurcumin + 2 NADP(+) <=> curcumin + 2 NADPH + 2 H(+) [generic compartment 1]. Genes: curA. EC 1.3.1.n3
- succinate dehydrogenase: succinate + a quinone <=> a quinol + fumarate [generic compartment 1]. Genes: frdA or frdB or sdhA or sdhB. EC 1.3.5.1
- 2,4-dienoyl-CoA reductase [(2E)-enoyl-CoA-producing]: a (2E,4Z)-dienoyl-CoA + NADPH <=> a 4,5-saturated-(2E)-enoyl-CoA + NADP(+) [generic compartment 1]. Genes: fadH. EC 1.3.1.34
- crotonobetainyl-CoA reductase: oxidized [electron-transfer flavoprotein] + 4-(trimethylamino)butanoyl-CoA <=> reduced [electron-transfer flavoprotein] + crotonobetainyl-CoA [generic compartment 1]. Genes: caiA. EC 1.3.8.13
- tRNA-dihydrouridine(20) synthase [NAD(P)(+)]: uridine(20) in tRNA + NADPH <=> 5,6-dihydrouridine(20) in tRNA + NADP(+) [generic compartment 1]. Genes: dusA. EC 1.3.1.91
- tRNA-dihydrouridine(20) synthase [NAD(P)(+)]: uridine(20) in tRNA + NADH <=> 5,6-dihydrouridine(20) in tRNA + NAD(+) [generic compartment 1]. Genes: dusA. EC 1.3.1.91
- tRNA-dihydrouridine(20a/20b) synthase [NAD(P)(+)]: uridine(20a) in tRNA + NADPH <=> 5,6-dihydrouridine(20a) in tRNA + NADP(+) [generic compartment 1]. Genes: dusA. EC 1.3.1.90
- tRNA-dihydrouridine(20a/20b) synthase [NAD(P)(+)]: uridine(20a) in tRNA + NADH <=> 5,6-dihydrouridine(20a) in tRNA + NAD(+) [generic compartment 1]. Genes: dusA. EC 1.3.1.90
- tRNA-dihydrouridine(16/17) synthase [NAD(P)(+)]: 5,6-dihydrouridine(16) in tRNA + NADP(+) <=> uridine(16) in tRNA + NADPH [generic compartment 1]. Genes: dusC. EC 1.3.1.88
- tRNA-dihydrouridine(16/17) synthase [NAD(P)(+)]: 5,6-dihydrouridine(16) in tRNA + NAD(+) <=> uridine(16) in tRNA + NADH [generic compartment 1]. Genes: dusC. EC 1.3.1.88
- acrylyl-CoA reductase (NADPH): acryloyl-CoA + NADPH + H(+) <=> propanoyl-CoA + NADP(+) [generic compartment 1]. Genes: yhdH. EC 1.3.1.84
- coproporphyrinogen dehydrogenase: 2 5'-deoxyadenosine + 2 CO2 + protoporphyrinogen IX + 2 L-methionine <=> 2 S-adenosyl-L-methionine + coproporphyrinogen III [generic compartment 1]. Genes: hemN. EC 1.3.98.3
- 2,3-dihydro-2,3-dihydroxybenzoate dehydrogenase: (2S,3S)-2,3-dihydroxy-2,3-dihydrobenzoate + NAD(+) <=> NADH + H(+) + 2,3-dihydroxybenzoate [generic compartment 1]. Genes: entA. EC 1.3.1.28
- protoporphyrinogen IX dehydrogenase (quinone): 3 a ubiquinone + protoporphyrinogen IX <=> 3 a ubiquinol + protoporphyrin IX [generic compartment 1]. Genes: hemG. EC 1.3.5.3
- protoporphyrinogen IX dehydrogenase (quinone): protoporphyrin IX + 3 a quinol <=> protoporphyrinogen IX + 3 a quinone [generic compartment 1]. Genes: hemG. EC 1.3.5.3
- dihydrouracil dehydrogenase (NAD(+)): NADH + thymine + H(+) <=> NAD(+) + 5,6-dihydrothymine [generic compartment 1]. Genes: preA or preT. EC 1.3.1.1
- curcumin reductase: curcumin + NADPH + H(+) <=> NADP(+) + dihydrocurcumin [generic compartment 1]. Genes: curA. EC 1.3.1.n3
- curcumin reductase: tetrahydrocurcumin + NADP(+) <=> dihydrocurcumin + NADPH + H(+) [generic compartment 1]. Genes: curA. EC 1.3.1.n3
- precorrin-2 dehydrogenase: NADH + 2 H(+) + sirohydrochlorin <=> NAD(+) + precorrin-2 [generic compartment 1]. Genes: cysG. EC 1.3.1.76
- 3-(cis-5,6-dihydroxycyclohexa-1,3-dien-1-yl)propanoate dehydrogenase: NADH + H(+) + 3-(2,3-dihydroxyphenyl)propanoate <=> NAD(+) + 3-(cis-5,6-dihydroxycyclohexa-1,3-dien-1-yl)propanoate [generic compartment 1]. Genes: hcaB. EC 1.3.1.87
- dihydrouracil dehydrogenase (NAD(+)): NADH + uracil + H(+) <=> NAD(+) + 5,6-dihydrouracil [generic compartment 1]. Genes: preA or preT. EC 1.3.1.1
- coproporphyrinogen oxidase: 2 CO2 + protoporphyrinogen IX + 2 H2O <=> 2 H(+) + O2 + coproporphyrinogen III [generic compartment 1]. Genes: hemF. EC 1.3.3.3
